Proline biosynthesis in Atribacter laminatus RT761

Genome GCF_015775515.1 (Other_Bacteria); 3 of 4 orthologous groups present.

- ProB, Glutamate 5-kinase (COG0263; EC 2.7.2.11): RT761_RS13630 (WP_218111967.1, 399 aa)
- ProA, Gamma-glutamyl phosphate reductase (COG0014; EC 1.2.1.41): RT761_RS13625 (WP_218111966.1, 417 aa)
- ProC, Pyrroline-5-carboxylate reductase (COG0345; EC 1.5.1.2): RT761_RS00550 (WP_218112151.1, 268 aa)
Not found in this genome: OCDMu (COG2423)
